A KEGG organism pathway
Organism: Kribbella sp. CA-293567 (Prokaryotes > Bacteria > Actinomycetota > Kribbella)
The steps and any description are KEGG's general ones. This genome's genes are matched to them by orthology.
Only part of this genome's gene assignments is listed here.

Genes
  OX958_32400: glycosyl hydrolase-related protein [K01191; EC 3.2.1.24]
  OX958_26805: glycoside hydrolase family 2 protein [K01192; EC 3.2.1.25]
  OX958_01740: discoidin domain-containing protein [K01201; EC 3.2.1.45]
  OX958_04895: beta-N-acetylhexosaminidase [K12373; EC 3.2.1.52]
  OX958_15870: family 20 glycosylhydrolase [K12373; EC 3.2.1.52]
  OX958_34960: glycoside hydrolase family 95 protein [K15923; EC 3.2.1.51]

The pathway described above: Other glycan degradation - Kribbella sp. CA-293567
KEGG pathway kri00511
Class: Metabolism > Glycan biosynthesis and metabolism
